# Glycerolipid metabolism - Kitasatospora purpeofusca
KEGG pathway kpur00561
Organism: Kitasatospora purpeofusca (Prokaryotes > Bacteria > Actinomycetota > Kitasatospora)
Derived from the reference map by orthology, which does not show that the pathway is active here.
Only part of this genome's gene assignments is listed here.
Class: Metabolism > Lipid metabolism

Reactions:
  Glycerol => sn-Glycerol 3-phosphate. ATP + Glycerol <=> ADP + sn-Glycerol 3-phosphate (R00847, EC 2.7.1.30). Catalysed by glycerol kinase: glpK (ACFCLZ_32425).
  Digalactosyl-diacylglycerol => 1,2-Diacyl-3-beta-D-galactosyl-sn-glycerol. Digalactosyl-diacylglycerol + H2O <=> 1,2-Diacyl-3-beta-D-galactosyl-sn-glycerol + D-Galactose (R04470, EC 3.2.1.22). Catalysed by alpha-galactosidase: ACFCLZ_34425.
  Glycerone => Glycerone phosphate. Phosphoenolpyruvate + Glycerone <=> Pyruvate + Glycerone phosphate (R01012, EC 2.7.1.121). Catalysed by phosphoenolpyruvate---glycerone phosphotransferase subunit DhaK: dhaK (ACFCLZ_26130); phosphoenolpyruvate---glycerone phosphotransferase subunit DhaL: dhaL (ACFCLZ_26125).
  D-Glyceraldehyde <=> D-Glycerate. D-Glyceraldehyde + NAD+ + H2O <=> D-Glycerate + NADH + H+ (R01752, EC 1.2.1.3). Catalysed by aldehyde dehydrogenase (NAD+): ACFCLZ_10960, ACFCLZ_23565, ACFCLZ_31615.
  D-Glycerate => 2-Phospho-D-glycerate. D-Glycerate + ATP <=> 2-Phospho-D-glycerate + ADP (R08572, EC 2.7.1.165). Catalysed by glycerate 2-kinase: ACFCLZ_00905, ACFCLZ_31050.
